# Arachidonic acid metabolism - Malus sylvestris (European crab apple)
KEGG pathway msyl00590
Organism: Malus sylvestris (European crab apple) (Eukaryotes > Plants > Eudicots > Rose family)
Genes are placed on KEGG's reference pathway by orthology. The organism may not use every step.
Class: Metabolism > Lipid metabolism

## Reactions
- Phosphatidylcholine <=> Arachidonate. Phosphatidylcholine + H2O <=> 1-Acyl-sn-glycero-3-phosphocholine + Arachidonate (R01317, EC 3.1.1.4). Catalysed by secretory phospholipase A2: LOC126597403 (126597403), LOC126606347 (126606347); TAG lipase / steryl ester hydrolase / phospholipase A2 / LPA acyltransferase: SDP1 (126592791), 126598443.
- Prostaglandin H2 <=> Prostaglandin E2 (R02265, EC 5.3.99.3). Catalysed by microsomal prostaglandin-E synthase 2: 126627504.
- Prostaglandin E2 => Prostaglandin F2alpha. Prostaglandin F2alpha + NADP+ <=> Prostaglandin E2 + NADPH + H+ (R02581, EC 1.1.1.184, 1.1.1.189). Catalysed by carbonyl reductase 1: 126598809, 126610100, 126626586, 126629915.
- Leukotriene A4 => Leukotriene B4. Leukotriene A4 + H2O <=> Leukotriene B4 (R03057, EC 3.3.2.6). Catalysed by leukotriene-A4 hydrolase: LOC126630748 (126630748), LOC126633536 (126633536), LOC126633543 (126633543).
- Leukotriene C4 => Leukotriene D4. Leukotriene C4 + H2O <=> Leukotriene D4 + L-Glutamate (R09875, EC 3.4.19.14). Catalysed by gamma-glutamyltranspeptidase / glutathione hydrolase / leukotriene-C4 hydrolase: LOC126593995 (126593995), LOC126596795 (126596795), GGT4 (126604033), 126621672.
